Organism: Tractidigestivibacter scatoligenes. Proteins placed by automatic annotation (unreviewed entries).

Sub-pathway: D-glyceraldehyde 3-phosphate and glycerone phosphate from D-glucose
Step 2 of 4: glucose-6-phosphate isomerase (EC 5.3.1.9). Genes: pgi (AUL39_00960, A0A124EGY7)
  alpha-D-glucose 6-phosphate = beta-D-fructose 6-phosphate [RHEA:11816]
Step 3 of 4: diphosphate--fructose-6-phosphate 1-phosphotransferase (EC 2.7.1.90). Genes: pfp (AUL39_07350, A0A117J3X4)
  beta-D-fructose 6-phosphate + diphosphate = beta-D-fructose 1,6-bisphosphate + phosphate + H(+) [RHEA:13613]

Sub-pathway: D-glyceraldehyde 3-phosphate from glycerone phosphate
Step 1 of 1: triose-phosphate isomerase (EC 5.3.1.1). Genes: tpiA (AUL39_06730, A0A100YVW7)
  D-glyceraldehyde 3-phosphate = dihydroxyacetone phosphate [RHEA:18585]

Sub-pathway: pyruvate from D-glyceraldehyde 3-phosphate
Step 2 of 5: phosphoglycerate kinase (EC 2.7.2.3). Genes: pgk (AUL39_06735, A0A117J4M7)
  (2R)-3-phosphoglycerate + ATP = (2R)-3-phospho-glyceroyl phosphate + ADP [RHEA:14801]
Step 3 of 5: phosphoglycerate mutase (2,3-diphosphoglycerate-dependent) (EC 5.4.2.11); phosphoglycerate mutase (2,3-diphosphoglycerate-independent) (EC 5.4.2.12). Genes: gpmA (AUL39_08460, A0A117J4L2)
  (2R)-2-phosphoglycerate = (2R)-3-phosphoglycerate [RHEA:15901]
Step 4 of 5: phosphopyruvate hydratase (EC 4.2.1.11). Genes: eno (AUL39_03870, A0A117J530)
  (2R)-2-phosphoglycerate = phosphoenolpyruvate + H2O [RHEA:10164]
Step 5 of 5: pyruvate kinase (EC 2.7.1.40). Genes: AUL39_02780 (A0A100YX17)
  pyruvate + ATP = phosphoenolpyruvate + ADP + H(+) [RHEA:18157]

Not placed at a step:
Other members. Genes: AUL39_06430 (A0A100YVU1)

Pathway: glycolysis (carbohydrate degradation) in Tractidigestivibacter scatoligenes.
